Pathway: Valine, leucine and isoleucine degradation - Rubrobacter radiotolerans
KEGG pathway rrd00280
Organism: Rubrobacter radiotolerans (Prokaryotes > Bacteria > Actinomycetota > Rubrobacter)
The steps and any description are KEGG's general ones. This genome's genes are matched to them by orthology.
Class: Metabolism > Amino acid metabolism

[Leucine degradation, leucine => acetoacetate + acetyl-CoA (module M00036, partly present)]
1) L-Leucine <=> 4-Methyl-2-oxopentanoate. L-Leucine + 2-Oxoglutarate <=> 4-Methyl-2-oxopentanoate + L-Glutamate (R01090, EC 2.6.1.42). Catalysed by branched-chain amino acid aminotransferase: RradSPS_0217.
2) 4-Methyl-2-oxopentanoate + Enzyme N6-(lipoyl)lysine => [Dihydrolipoyllysine-residue (2-methylpropanoyl)transferase] S-(3-methylbutanoyl)dihydrolipoyllysine. 4-Methyl-2-oxopentanoate + Thiamin diphosphate <=> 3-Methyl-1-hydroxybutyl-ThPP + CO2 (R07601, EC 1.2.4.4). Catalysed by 2-oxoisovalerate dehydrogenase E1 component subunit alpha: RradSPS_0429; 2-oxoisovalerate dehydrogenase E1 component subunit beta: RradSPS_0430; 2-oxoisovalerate dehydrogenase E1 component: RradSPS_2475. Then: 3-Methyl-1-hydroxybutyl-ThPP + Enzyme N6-(lipoyl)lysine <=> [Dihydrolipoyllysine-residue (2-methylpropanoyl)transferase] S-(3-methylbutanoyl)dihydrolipoyllysine + Thiamin diphosphate (R07602, EC 1.2.4.4). Catalysed by 2-oxoisovalerate dehydrogenase E1 component subunit alpha: RradSPS_0429; 2-oxoisovalerate dehydrogenase E1 component subunit beta: RradSPS_0430; 2-oxoisovalerate dehydrogenase E1 component: RradSPS_2475.
3) [Dihydrolipoyllysine-residue (2-methylpropanoyl)transferase] S-(3-methylbutanoyl)dihydrolipoyllysine => 3-Methylbutanoyl-CoA + Enzyme N6-(dihydrolipoyl)lysine. 3-Methylbutanoyl-CoA + Enzyme N6-(dihydrolipoyl)lysine <=> CoA + [Dihydrolipoyllysine-residue (2-methylpropanoyl)transferase] S-(3-methylbutanoyl)dihydrolipoyllysine (R04097, EC 2.3.1.168). Catalysed by 2-oxoisovalerate dehydrogenase E2 component (dihydrolipoyl transacylase): RradSPS_0431.
4) Enzyme N6-(dihydrolipoyl)lysine => Enzyme N6-(lipoyl)lysine. Enzyme N6-(dihydrolipoyl)lysine + NAD+ <=> Enzyme N6-(lipoyl)lysine + NADH + H+ (R07618, EC 1.8.1.4). Catalysed by dihydrolipoyl dehydrogenase: RradSPS_0395.
5) From the product of step 3: 3-Methylbutanoyl-CoA => 3-Methylcrotonyl-CoA. 3-Methylbutanoyl-CoA + FAD <=> 3-Methylcrotonyl-CoA + FADH2 (R04095, EC 1.3.8.7). Catalysed by acyl-CoA dehydrogenase: RradSPS_0557, RradSPS_2104.
6) 3-Methylcrotonyl-CoA => 3-Methylglutaconyl-CoA. ATP + 3-Methylcrotonyl-CoA + HCO3- <=> ADP + Orthophosphate + 3-Methylglutaconyl-CoA (R04138, EC 6.4.1.4). Catalysed by 3-methylcrotonyl-CoA carboxylase alpha subunit: RradSPS_1627; 3-methylcrotonyl-CoA carboxylase beta subunit: RradSPS_1629.
7) 3-Methylglutaconyl-CoA <=> (S)-3-Hydroxy-3-methylglutaryl-CoA. Reaction R02085. No gene is listed for this step.
8) (S)-3-Hydroxy-3-methylglutaryl-CoA => Acetoacetate. (S)-3-Hydroxy-3-methylglutaryl-CoA <=> Acetyl-CoA + Acetoacetate (R01360, EC 4.1.3.4). Catalysed by hydroxymethylglutaryl-CoA lyase: RradSPS_1621.

[Propanoyl-CoA metabolism, propanoyl-CoA => succinyl-CoA (module M00741, partly present)]
1) Propanoyl-CoA => (S)-Methylmalonyl-CoA. ATP + Propanoyl-CoA + HCO3- <=> ADP + Orthophosphate + (S)-Methylmalonyl-CoA (R01859, EC 6.4.1.3). Catalysed by propionyl-CoA carboxylase beta subunit: RradSPS_0448; acetyl-CoA/propionyl-CoA/long-chain acyl-CoA carboxylase, biotin carboxylase, biotin carboxyl carrier protein: RradSPS_0454.
2) (S)-Methylmalonyl-CoA <=> (R)-Methylmalonyl-CoA. (R)-Methylmalonyl-CoA <=> (S)-Methylmalonyl-CoA (R02765, EC 5.1.99.1). Catalysed by methylmalonyl-CoA/ethylmalonyl-CoA epimerase: RradSPS_1257.
3) (R)-Methylmalonyl-CoA <=> Succinyl-CoA (R00833, EC 5.4.99.2). Catalysed by methylmalonyl-CoA mutase, N-terminal domain: RradSPS_0427, RradSPS_1258; methylmalonyl-CoA mutase, C-terminal domain: RradSPS_2060.

[Further reactions]
* L-Leucine <=> 4-Methyl-2-oxopentanoate. L-Leucine + H2O + NAD+ <=> 4-Methyl-2-oxopentanoate + Ammonia + NADH + H+ (R01088, EC 1.4.1.9). Catalysed by leucine dehydrogenase: RradSPS_0446.
* 3-Methyl-2-oxobutanoic acid + Thiamin diphosphate => 2-Methyl-1-hydroxypropyl-ThPP. 3-Methyl-2-oxobutanoic acid + Thiamin diphosphate <=> 2-Methyl-1-hydroxypropyl-ThPP + CO2 (R07599, EC 1.2.4.4). Catalysed by 2-oxoisovalerate dehydrogenase E1 component subunit alpha: RradSPS_0429; 2-oxoisovalerate dehydrogenase E1 component subunit beta: RradSPS_0430; 2-oxoisovalerate dehydrogenase E1 component: RradSPS_2475.
* 2-Methyl-1-hydroxypropyl-ThPP + Enzyme N6-(lipoyl)lysine <=> [Dihydrolipoyllysine-residue (2-methylpropanoyl)transferase] S-(2-methylpropanoyl)dihydrolipoyllysine + Thiamin diphosphate (R07600, EC 1.2.4.4). Catalysed by 2-oxoisovalerate dehydrogenase E1 component subunit alpha: RradSPS_0429; 2-oxoisovalerate dehydrogenase E1 component subunit beta: RradSPS_0430; 2-oxoisovalerate dehydrogenase E1 component: RradSPS_2475.
* (S)-3-Methyl-2-oxopentanoic acid + Thiamin diphosphate => 2-Methyl-1-hydroxybutyl-ThPP. (S)-3-Methyl-2-oxopentanoic acid + Thiamin diphosphate <=> 2-Methyl-1-hydroxybutyl-ThPP + CO2 (R07603, EC 1.2.4.4). Catalysed by 2-oxoisovalerate dehydrogenase E1 component subunit alpha: RradSPS_0429; 2-oxoisovalerate dehydrogenase E1 component subunit beta: RradSPS_0430; 2-oxoisovalerate dehydrogenase E1 component: RradSPS_2475.
* Enzyme N6-(lipoyl)lysine + 2-Methyl-1-hydroxybutyl-ThPP => [Dihydrolipoyllysine-residue (2-methylpropanoyl)transferase] S-(2-methylbutanoyl)dihydrolipoyllysine + Thiamin diphosphate. 2-Methyl-1-hydroxybutyl-ThPP + Enzyme N6-(lipoyl)lysine <=> [Dihydrolipoyllysine-residue (2-methylpropanoyl)transferase] S-(2-methylbutanoyl)dihydrolipoyllysine + Thiamin diphosphate (R07604, EC 1.2.4.4). Catalysed by 2-oxoisovalerate dehydrogenase E1 component subunit alpha: RradSPS_0429; 2-oxoisovalerate dehydrogenase E1 component subunit beta: RradSPS_0430; 2-oxoisovalerate dehydrogenase E1 component: RradSPS_2475.
* [Dihydrolipoyllysine-residue (2-methylpropanoyl)transferase] S-(2-methylbutanoyl)dihydrolipoyllysine => (S)-2-Methylbutanoyl-CoA + Enzyme N6-(dihydrolipoyl)lysine. (S)-2-Methylbutanoyl-CoA + Enzyme N6-(dihydrolipoyl)lysine <=> CoA + [Dihydrolipoyllysine-residue (2-methylpropanoyl)transferase] S-(2-methylbutanoyl)dihydrolipoyllysine (R03174, EC 2.3.1.168). Catalysed by 2-oxoisovalerate dehydrogenase E2 component (dihydrolipoyl transacylase): RradSPS_0431.
* (S)-2-Methylbutanoyl-CoA => 2-Methylbut-2-enoyl-CoA. (S)-2-Methylbutanoyl-CoA + Acceptor <=> 2-Methylbut-2-enoyl-CoA + Reduced acceptor (R03172, EC 1.3.8.5, 1.3.8.7). Catalysed by acyl-CoA dehydrogenase: RradSPS_0557, RradSPS_2104; short-chain 2-methylacyl-CoA dehydrogenase: RradSPS_1634.
* 2-Methylbut-2-enoyl-CoA => (2S,3S)-3-Hydroxy-2-methylbutanoyl-CoA. (2S,3S)-3-Hydroxy-2-methylbutanoyl-CoA <=> 2-Methylbut-2-enoyl-CoA + H2O (R04204, EC 4.2.1.17). Catalysed by enoyl-CoA hydratase: RradSPS_2106.
* 2-Methylacetoacetyl-CoA => Propanoyl-CoA + Acetyl-CoA. Propanoyl-CoA + Acetyl-CoA <=> CoA + 2-Methylacetoacetyl-CoA (R00927, EC 2.3.1.16). Catalysed by acetyl-CoA acyltransferase: RradSPS_1838, RradSPS_2105.
* Acetyl-CoA <=> Acetoacetyl-CoA. 2 Acetyl-CoA <=> CoA + Acetoacetyl-CoA (R00238, EC 2.3.1.16, 2.3.1.9). Catalysed by acetyl-CoA C-acetyltransferase: RradSPS_0424, RradSPS_0604; acetyl-CoA acyltransferase: RradSPS_1838, RradSPS_2105.
* [Dihydrolipoyllysine-residue (2-methylpropanoyl)transferase] S-(2-methylpropanoyl)dihydrolipoyllysine => 2-Methylpropanoyl-CoA + Enzyme N6-(dihydrolipoyl)lysine. 2-Methylpropanoyl-CoA + Enzyme N6-(dihydrolipoyl)lysine <=> CoA + [Dihydrolipoyllysine-residue (2-methylpropanoyl)transferase] S-(2-methylpropanoyl)dihydrolipoyllysine (R02662, EC 2.3.1.168). Catalysed by 2-oxoisovalerate dehydrogenase E2 component (dihydrolipoyl transacylase): RradSPS_0431.
* 2-Methylpropanoyl-CoA => 2-Methylprop-2-enoyl-CoA. 2-Methylpropanoyl-CoA + Acceptor <=> 2-Methylprop-2-enoyl-CoA + Reduced acceptor (R02661, EC 1.3.8.5, 1.3.8.7). Catalysed by acyl-CoA dehydrogenase: RradSPS_0557, RradSPS_2104; short-chain 2-methylacyl-CoA dehydrogenase: RradSPS_1634.
* 2-Methylprop-2-enoyl-CoA => (S)-3-Hydroxyisobutyryl-CoA. 2-Methylprop-2-enoyl-CoA + H2O <=> (S)-3-Hydroxyisobutyryl-CoA (R04224, EC 4.2.1.17). Catalysed by enoyl-CoA hydratase: RradSPS_2106.
* (S)-3-Hydroxyisobutyrate <=> (S)-Methylmalonate semialdehyde. (S)-3-Hydroxyisobutyrate + NAD+ <=> (S)-Methylmalonate semialdehyde + NADH + H+ (R05066, EC 1.1.1.31). Catalysed by 3-hydroxyisobutyrate dehydrogenase: RradSPS_2379.
* 3-Methylcrotonyl-CoA <=> 3-Hydroxyisovaleryl-CoA. 3-Hydroxyisovaleryl-CoA <=> 3-Methylcrotonyl-CoA + H2O (R04137, EC 4.2.1.17). Catalysed by enoyl-CoA hydratase: RradSPS_2106.
* Acetoacetate => Acetoacetyl-CoA. ATP + Acetoacetate + CoA <=> AMP + Diphosphate + Acetoacetyl-CoA (R01357, EC 6.2.1.16). Catalysed by acetoacetyl-CoA synthetase: RradSPS_0618.
* L-Valine <=> 3-Methyl-2-oxobutanoic acid. L-Valine + 2-Oxoglutarate <=> 3-Methyl-2-oxobutanoic acid + L-Glutamate (R01214, EC 2.6.1.42). Catalysed by branched-chain amino acid aminotransferase: RradSPS_0217.
* L-Valine <=> 3-Methyl-2-oxobutanoic acid. L-Valine + H2O + NAD+ <=> 3-Methyl-2-oxobutanoic acid + Ammonia + NADH + H+ (R01434, EC 1.4.1.9). Catalysed by leucine dehydrogenase: RradSPS_0446.
* 2-Methyl-3-oxopropanoate => Propanoyl-CoA. 2-Methyl-3-oxopropanoate + CoA + NAD+ <=> Propanoyl-CoA + CO2 + NADH + H+ (R00922, EC 1.2.1.27). Catalysed by malonate-semialdehyde dehydrogenase (acetylating) / methylmalonate-semialdehyde dehydrogenase: RradSPS_2819, RradSPS_3043.
* L-Isoleucine <=> (S)-3-Methyl-2-oxopentanoic acid. L-Isoleucine + 2-Oxoglutarate <=> (S)-3-Methyl-2-oxopentanoic acid + L-Glutamate (R02199, EC 2.6.1.42). Catalysed by branched-chain amino acid aminotransferase: RradSPS_0217.
* L-3-Aminoisobutanoate <=> (S)-Methylmalonate semialdehyde. L-3-Aminoisobutanoate + 2-Oxoglutarate <=> (S)-Methylmalonate semialdehyde + L-Glutamate (R04188, EC 2.6.1.22). Catalysed by 4-aminobutyrate aminotransferase / (S)-3-amino-2-methylpropionate transaminase / 5-aminovalerate transaminase: RradSPS_0350.
